UMP biosynthesis via salvage pathway in Jeotgalibacillus soli

Class: Pyrimidine metabolism. Proteins placed by automatic annotation (unreviewed entries).

Sub-pathway: UMP from uracil
Step 1 of 1: uracil phosphoribosyltransferase (EC 2.4.2.9). Genes: upp (KP78_12320, A0A0C2S6V0)
  UMP + diphosphate = 5-phospho-alpha-D-ribose 1-diphosphate + uracil [RHEA:13017]

Sub-pathway: UMP from uridine
Step 1 of 1: uridine/cytidine kinase (EC 2.7.1.48). Genes: udk (KP78_34530, A0A0C2RRW9)
  cytidine + ATP = CMP + ADP + H(+) [RHEA:24674]
  uridine + ATP = UMP + ADP + H(+) [RHEA:16825]
